A KEGG organism pathway
Organism: Enterobacter pasteurii (Prokaryotes > Bacteria > Enterobacteria > Enterobacter)
Genes are placed on KEGG's reference pathway by orthology. The organism may not use every step.

Genes
  HWQ17_21810: flagellin FliC [K02406]
  HWQ17_00125: type III secretion system needle complex protein [K03221]
  HWQ17_02535: type 1 fimbrial protein [K07345]
  HWQ17_03415: fimbrial protein [K07345]
  HWQ17_03430: fimbrial protein [K07345]
  HWQ17_05850: type 1 fimbrial protein [K07345]
  HWQ17_05865: fimbrial protein [K07345]
  HWQ17_08660: fimbrial protein [K07345]
  HWQ17_12880: type 1 fimbrial protein [K07345]
  HWQ17_12900: fimbrial protein [K07345]
  HWQ17_13000: type 1 fimbrial protein [K07345]
  HWQ17_14200: fimbrial protein [K07345]
  HWQ17_14215: fimbrial protein [K07345]
  HWQ17_23120: fimbrial protein [K07345]
  HWQ17_23140: type 1 fimbrial protein [K07345]
  sctE (HWQ17_00205): type III secretion system translocon subunit SctE [K13285]
  HWQ17_00215: IpaD/SipD/SspD family type III secretion system needle tip protein [K13287]
  sctI (HWQ17_00120): type III secretion system inner rod subunit SctI [K22487]

Name of this pathway: Shigellosis - Enterobacter pasteurii
KEGG pathway ept05131
Class: Human Diseases > Infectious disease: bacterial
